One subsystem of 2172536.3 (emmamglass/ProbioticsAndWomensHealth), a genome-scale metabolic model of Solilutibacter oculi: 12 reactions and 13 genes.
The model file names no subsystems; reactions are grouped by the subsystem or pathway that their identifiers have in BiGG, VMH, KEGG or MetaCyc, so a group may be only a fragment of its pathway.
Gene identifiers with a prefix, such as calt:Cal6303_1875, appear to be sequence matches in KEGG and can belong to other species.

1. 4-carboxymethylenebut-2-en-4-olide lactonohydrolase, EC 3.1.1.45
   trans-4-Carboxymethylenebut-2-en-4-olide + H2O <-> Maleylacetate + H+  (cytosol)
   Genes: calt:Cal6303_1875 or lue:DCD74_03260 or cvc:BKX93_06815 or tra:Trad_0582 or aba:Acid345_2787 or kal:KALB_4597 or bop:AXW83_24190 or xba:C7S18_18470

2. 4-Carboxymethylenebut-2-en-4-olide lactonohydrolase, EC 3.1.1.45
   4-Carboxymethylenebut-2-en-4-olide + H2O <-> H+ + Maleylacetate  (cytosol)
   Genes: calt:Cal6303_1875 or lue:DCD74_03260 or cvc:BKX93_06815 or tra:Trad_0582 or aba:Acid345_2787 or kal:KALB_4597 or bop:AXW83_24190 or xba:C7S18_18470

3. 4-carboxymethylenebut-2-en-4-olide lactonohydrolase, EC 3.1.1.45
   2,5-Dichloro-carboxymethylenebut-2-en-4-olide + H2O -> 2,5-Dichloro-4-oxohex-2-enedioate + H+  (cytosol)
   Genes: calt:Cal6303_1875 or lue:DCD74_03260 or cvc:BKX93_06815 or tra:Trad_0582 or aba:Acid345_2787 or kal:KALB_4597 or bop:AXW83_24190 or xba:C7S18_18470

4. 2,3,5-trichlorodienelactone lactonohydrolase, EC 3.1.1.45
   2,3,5-Trichlorodienelactone + H2O -> 2,3,5-Trichloromaleylacetate + H+  (cytosol)
   Genes: calt:Cal6303_1875 or lue:DCD74_03260 or cvc:BKX93_06815 or tra:Trad_0582 or aba:Acid345_2787 or kal:KALB_4597 or bop:AXW83_24190 or xba:C7S18_18470

5. Chloroacetic acid halidohydrolase, EC 3.8.1.2, 3.8.1.3
   Chloroacetic acid + H2O <-> Glycolate + H+ + Cl-  (cytosol)
   Genes: mhey:H2LOC_016615

6. LINB2-RXN, EC 3.8.1.5
   2,4,5-Trichloro-2,5-cyclohexadiene-1-ol + H2O <-> 2,5-Dichloro-2,5-cyclohexadiene-1,4-diol + H+ + Cl-  (cytosol)
   Genes: hahe:ENC22_24055 or dia:Dtpsy_1592

7. 1,3,4,6-Tetrachloro-1,4-cyclohexadiene chlorohydrolase, EC 3.8.1.5
   1,3,4,6-Tetrachloro-1,4-cyclohexadiene + H2O <-> H+ + Cl- + 2,4,5-Trichloro-2,5-cyclohexadiene-1-ol  (cytosol)
   Genes: hahe:ENC22_24055 or dia:Dtpsy_1592

8. beta-hexachlorocyclohexane halidohydrolase, EC 3.8.1.5
   beta-BHC + H2O <-> beta-2,3,4,5,6-Pentachlorocyclohexanol + H+ + Cl-  (cytosol)
   Genes: hahe:ENC22_24055 or dia:Dtpsy_1592

9. beta-2,3,4,5,6-Pentachlorocyclohexanol halidohydrolase, EC 3.8.1.5
   H2O + beta-2,3,4,5,6-Pentachlorocyclohexanol <-> beta-2,3,5,6-Tetrachloro-1,4-cyclohexanediol + H+ + Cl-  (cytosol)
   Genes: hahe:ENC22_24055 or dia:Dtpsy_1592

10. rxn03691, EC 5.5.1.1
   3-Chloro-cis,cis-muconate + H+ <-> Protoanemonin + CO2 + Cl-  (cytosol)
   Genes: pdx:Psed_0821

11. Protoanemonin lactonohydrolase, EC 3.1.1.45
   Protoanemonin + H2O <-> cis-Acetylacrylate + H+  (cytosol)
   Genes: calt:Cal6303_1875 or lue:DCD74_03260 or cvc:BKX93_06815 or tra:Trad_0582 or aba:Acid345_2787 or kal:KALB_4597 or bop:AXW83_24190 or xba:C7S18_18470

12. rxn03706, EC 1.13.11.2
   4-Chlorocatechol + O2 -> 5-Chloro-2-hydroxymuconic semialdehyde + H+  (cytosol)
   Genes: shum:STHU_43530

Subsystem: Chlorocyclohexane and chlorobenzene degradation